Threonine biosynthesis in Dysosmobacter welbionis J115

Genome GCF_005121165.3 (Clostridia); 1 of 3 orthologous groups present.

- ThrC, Threonine synthase (COG0498; EC 4.2.3.1): EIO64_RS01145 (WP_119311080.1, 495 aa), EIO64_RS16765 (WP_119310828.1, 413 aa)
  O-phospho-L-homoserine + H2O = L-threonine + phosphate
Not found in this genome: ThrB (COG0083), SrkA (COG2334)
